Pathway: Oxidative phosphorylation - Sphingomonas nostoxanthinifaciens
KEGG pathway snos00190
Organism: Sphingomonas nostoxanthinifaciens (Prokaryotes > Bacteria > Alphaproteobacteria > Sphingomonas)
Derived from the reference map by orthology, which does not show that the pathway is active here.
Only part of this genome's gene assignments is listed here.
Class: Metabolism > Energy metabolism

Reactions:
Succinate + Quinone => Fumarate + Hydroquinone. Quinone + Succinate <=> Hydroquinone + Fumarate (R02164, EC 1.3.5.1). Catalysed by succinate dehydrogenase flavoprotein subunit: sdhA (K8P63_07610); succinate dehydrogenase iron-sulfur subunit: K8P63_07620; succinate dehydrogenase cytochrome b subunit: sdhC (K8P63_07600); succinate dehydrogenase membrane anchor subunit: sdhD (K8P63_07605).
Ubiquinone + NADH + H+ => Ubiquinol + NAD+. Ubiquinone + NADH + H+ + 4 H+ <=> Ubiquinol + NAD+ + 4 H+ (R11945, EC 7.1.1.2). Catalysed by NADH-quinone oxidoreductase subunit A: ndhC (K8P63_08415); NADH-quinone oxidoreductase subunit D: K8P63_08430; NADH-quinone oxidoreductase subunit F: nuoF (K8P63_08450); NADH-quinone oxidoreductase subunit G: nuoG (K8P63_08455); NADH-quinone oxidoreductase subunit H: nuoH (K8P63_08460); NADH-quinone oxidoreductase subunit I: nuoI (K8P63_08465); NADH-quinone oxidoreductase subunit K: nuoK (K8P63_08475); NADH-quinone oxidoreductase subunit L: nuoL (K8P63_08480); NADH-quinone oxidoreductase subunit M: K8P63_08485; NADH-quinone oxidoreductase subunit N: nuoN (K8P63_08490).

Other genes on the map:
petA (K8P63_02760): ubiquinol-cytochrome c reductase iron-sulfur subunit [K00411; EC 7.1.1.8]
K8P63_02765: cytochrome b/b6 [K00412]
K8P63_02770: cytochrome c1 [K00413]
K8P63_03285: inorganic diphosphatase [K01507; EC 3.6.1.1]
K8P63_14180: F0F1 ATP synthase subunit B [K02109]
K8P63_14185: ATPase [K02109]
atpA (K8P63_13530): F-type H+/Na+-transporting ATPase subunit alpha [K02111; EC 7.1.2.2, 7.2.2.1]
atpD (K8P63_13545): F-type H+/Na+-transporting ATPase subunit beta [K02112; EC 7.1.2.2, 7.2.2.1]
K8P63_13525: F0F1 ATP synthase subunit delta [K02113]
K8P63_13535: F0F1 ATP synthase subunit gamma [K02115]
K8P63_00495: heme o synthase [K02257; EC 2.5.1.141]
K8P63_00500: cytochrome c oxidase assembly protein [K02258]
K8P63_14595: heme a synthase [K02259; EC 1.17.99.9]
ctaD (K8P63_00490): cytochrome c oxidase subunit I [K02274; EC 7.1.1.9]
coxB (K8P63_00485): cytochrome c oxidase subunit II [K02275; EC 7.1.1.9]
K8P63_00505: cytochrome c oxidase subunit 3 [K02276; EC 7.1.1.9]
K8P63_16005: cbb3-type cytochrome c oxidase subunit I [K02298; EC 7.1.1.3]
cyoC (K8P63_10535): cytochrome o ubiquinol oxidase subunit III [K02299]
cyoD (K8P63_10530): cytochrome o ubiquinol oxidase subunit IV [K02300]
K8P63_08645: c-type cytochrome [K08738]
K8P63_16405: cytochrome c family protein [K08738]
ppk2 (K8P63_14280): polyphosphate kinase [K22468; EC 2.7.4.34]

Modules complete in this genome:
NADH:quinone oxidoreductase, prokaryotes (M00144)
Succinate dehydrogenase, prokaryotes (M00149)
Cytochrome bc1 complex respiratory unit (M00151)
Cytochrome c oxidase, prokaryotes (M00155)
F-type ATPase, prokaryotes and chloroplasts (M00157)
